Organism: Gandjariella thermophila. Proteins placed by automatic annotation (unreviewed entries).

Sub-pathway: S-adenosyl-L-methionine from L-methionine
Step 1 of 1: methionine adenosyltransferase (EC 2.5.1.6). Genes: metK_2 (GTS_13780, A0A4D4IZH6), metK_1 (GTS_05120, A0A4D4J2P4)
  L-methionine + ATP + H2O = S-adenosyl-L-methionine + phosphate + diphosphate [RHEA:21080]

Pathway: S-adenosyl-L-methionine biosynthesis (amino-acid biosynthesis) in Gandjariella thermophila.
